A KEGG organism pathway
Organism: Candidatus Peribacter riflensis (Prokaryotes > Bacteria > Bacteria incertae sedis > Peribacter)
Derived from the reference map by orthology, which does not show that the pathway is active here.
Only part of this genome's gene assignments is listed here.

[Genes]
* PeribacterA2_0075: NAD-dependent DNA ligase LigA [K01972; EC 6.5.1.2]
* PeribacterA2_0991: DNA polymerase III subunit delta' [K02341; EC 2.7.7.7]

This pathway is DNA replication - Candidatus Peribacter riflensis.
KEGG pathway prf03030
Class: Genetic Information Processing > Replication and repair
